Cell wall organisation > pectin > xylogalacturonan > biosynthesis
Eragrostis curvula, MapMan bin assignment (PLAZA 5.0)

Identifier: 21.3.4.1
Parent bin: Cell wall organisation > pectin > xylogalacturonan
Child terms with annotated genes: Cell wall organisation > pectin > xylogalacturonan > biosynthesis > xylogalacturonan xylosyltransferase (3)

Cell wall organisation > pectin > xylogalacturonan > biosynthesis > xylogalacturonan xylosyltransferase (3):
EJB05_14752, EJB05_14751, EJB05_20805
